A KEGG organism pathway
Organism: Ctenocephalides felis (cat flea) (Eukaryotes > Animals > Insects > other Insecta)
The steps and any description are KEGG's general ones. This genome's genes are matched to them by orthology.

## Reactions
* Deamino-NAD+ => NAD+. ATP + Deamino-NAD+ + L-Glutamine + H2O <=> AMP + Diphosphate + NAD+ + L-Glutamate (R00257, EC 6.3.5.1). Catalysed by NAD+ synthase (glutamine-hydrolysing): Nadsyn (113374044).
* Nicotinate D-ribonucleotide <=> Nicotinate. Nicotinate D-ribonucleotide + Diphosphate + ADP + Orthophosphate <=> Nicotinate + 5-Phospho-alpha-D-ribose 1-diphosphate + ATP + H2O + H+ (R01724, EC 6.3.4.21). Catalysed by nicotinate phosphoribosyltransferase: 113369399, Naprt (113380543), 113382575.
* Nicotinate D-ribonucleotide => Nicotinate D-ribonucleoside. Nicotinate D-ribonucleotide + H2O <=> Nicotinate D-ribonucleoside + Orthophosphate (R03346, EC 3.1.3.5). Catalysed by 5'-nucleotidase: 113365344, 113366519, 113367299, 113367302; 5'-nucleotidase: 113367847, 113376682.
* Nicotinate D-ribonucleoside <=> Nicotinate. Nicotinate D-ribonucleoside + Orthophosphate <=> Nicotinate + alpha-D-Ribose 1-phosphate + H+ (R02295, EC 2.4.2.1). Catalysed by purine-nucleoside phosphorylase: 113375292, 113375303.
* NAD+ => Nicotinamide. NAD+ + H2O <=> Nicotinamide + ADP-ribose (R00102, EC 3.2.2.6). Catalysed by NAD(+) hydrolase SARM1: Sarm (113363337).
* NAD+ => NADP+. ATP + NAD+ <=> ADP + NADP+ (R00104, EC 2.7.1.23). Catalysed by NAD+ kinase: 113372247, 113372756, 113378329.
* NAD+ => Nicotinamide. NAD+ + Histone N6-acetyl-L-lysine + H2O <=> Nicotinamide + Histone-L-lysine + O-Acetyl-ADP-ribose + H+ (R10633, EC 2.3.1.286). Catalysed by NAD-dependent protein deacetylase sirtuin 2: Sirt2 (113377638); NAD-dependent protein deacetylase/lipoamidase sirtuin 4: Sirt4 (113370605); NAD-dependent protein deacetylase sirtuin 6: 113367508, 113367512.
* NAD+ => Nicotinamide. NAD+ + Protein N6-acetyl-L-lysine + H2O <=> Nicotinamide + Protein lysine + O-Acetyl-ADP-ribose + H+ (R10634, EC 2.3.1.286). Catalysed by NAD-dependent protein deacetylase sirtuin 2: Sirt2; NAD-dependent protein deacetylase/lipoamidase sirtuin 4: Sirt4; NAD-dependent protein deacetylase sirtuin 6: 113367508, 113367512.
* NAD+ <=> NADP+. NADPH + NAD+ + H+ <=> NADP+ + NADH + H+ (R13176, EC 7.1.1.1). Catalysed by proton-translocating NAD(P)+ transhydrogenase: 113370110, 113370897.
* Nicotinamide D-ribonucleotide => Nicotinamide-beta-riboside. Nicotinamide D-ribonucleotide + H2O <=> Nicotinamide-beta-riboside + Orthophosphate (R02323, EC 3.1.3.5). Catalysed by 5'-nucleotidase: 113365344, 113366519, 113367299, 113367302; 5'-nucleotidase: 113367847, 113376682.
* Nicotinamide-beta-riboside <=> Nicotinamide. Nicotinamide-beta-riboside + Orthophosphate <=> Nicotinamide + alpha-D-Ribose 1-phosphate (R02294, EC 2.4.2.1). Catalysed by purine-nucleoside phosphorylase: 113375292, 113375303.

The pathway described above: Nicotinate and nicotinamide metabolism - Ctenocephalides felis (cat flea)
KEGG pathway cfel00760
Class: Metabolism > Metabolism of cofactors and vitamins
